Biotin biosynthesis in Cryobacterium arcticum PAMC 27867

Genome GCF_001679725.1 (Actinomycetota); 3 of 8 orthologous groups present.

- UbiE, Ubiquinone/menaquinone biosynthesis C-methylase UbiE/MenG (COG2226): PA27867_RS01325 (WP_236900791.1, 241 aa), PA27867_RS08670 (WP_236900886.1, 273 aa), PA27867_RS09970 (WP_066595922.1, 276 aa), PA27867_RS13420 (WP_066597134.1, 254 aa)
- BioA, Adenosylmethionine-8-amino-7-oxononanoate aminotransferase (COG0161; EC 2.6.1.62): PA27867_RS04260 (WP_066599034.1, 483 aa)
  (8S)-8-amino-7-oxononanoate + S-adenosyl-L-methionine = S-adenosyl-4-methylsulfanyl-2-oxobutanoate + (7R,8S)-7,8-diammoniononanoate
- BirA2, Biotin-protein ligase (COG0340; EC 6.3.4.15): PA27867_RS03110 (WP_066593038.1, 278 aa)
  biotin + L-lysyl-[protein] + ATP = N(6)-biotinyl-L-lysyl-[protein] + AMP + diphosphate + H(+)
Not found in this genome: CypX (COG2124), BioW (COG1424), BioF (COG0156), BioD (COG0132), BioB (COG0502)
